Pathway: Glyoxylate and dicarboxylate metabolism - Pantoea jilinensis
KEGG pathway pji00630
Organism: Pantoea jilinensis (Prokaryotes > Bacteria > Enterobacteria > Pantoea)
Derived from the reference map by orthology, which does not show that the pathway is active here.
Only part of this genome's gene assignments is listed here.
Class: Metabolism > Carbohydrate metabolism

## Glyoxylate cycle (module M00012, complete in this genome)
1) Acetyl-CoA + Oxaloacetate <=> Citrate. Reaction R00351.
2) Citrate <=> cis-Aconitate. Citrate <=> cis-Aconitate + H2O (R01325, EC 4.2.1.3). Catalysed by aconitate hydratase 2 / 2-methylisocitrate dehydratase: acnB (KTJ90_15680); aconitate hydratase A / 2-methylisocitrate dehydratase: acnA (KTJ90_09055).
3) cis-Aconitate <=> Isocitrate. Isocitrate <=> cis-Aconitate + H2O (R01900, EC 4.2.1.3). Catalysed by aconitate hydratase 2 / 2-methylisocitrate dehydratase: acnB; aconitate hydratase A / 2-methylisocitrate dehydratase: acnA.
4) Isocitrate => Glyoxylate. Isocitrate <=> Succinate + Glyoxylate (R00479, EC 4.1.3.1). Catalysed by isocitrate/methylisocitrate lyase: aceA (KTJ90_17855).
5) Acetyl-CoA + Glyoxylate <=> (S)-Malate. (S)-Malate + CoA <=> Acetyl-CoA + H2O + Glyoxylate (R00472, EC 2.3.3.9). Catalysed by malate synthase: aceB (KTJ90_17860).
6) (S)-Malate <=> Oxaloacetate. (S)-Malate + NAD+ <=> Oxaloacetate + NADH + H+ (R00342, EC 1.1.1.37). Catalysed by malate dehydrogenase: mdh (KTJ90_02475).

## Further reactions
Hydrogen peroxide => Oxygen. 2 Hydrogen peroxide <=> Oxygen + 2 H2O (R00009, EC 1.11.1.6). Catalysed by catalase: katE (KTJ90_10440).
Hydroxypyruvate => D-Glycerate. D-Glycerate + NAD+ <=> Hydroxypyruvate + NADH + H+ (R01388, EC 1.1.1.29, 1.1.1.81). Catalysed by glycerate dehydrogenase: KTJ90_20870; glyoxylate/hydroxypyruvate/2-ketogluconate reductase: ghrB (KTJ90_00085); glyoxylate/hydroxypyruvate reductase: KTJ90_07105.
Hydroxypyruvate => D-Glycerate. D-Glycerate + NADP+ <=> Hydroxypyruvate + NADPH + H+ (R01392, EC 1.1.1.79, 1.1.1.81). Catalysed by glyoxylate/hydroxypyruvate/2-ketogluconate reductase: ghrB; glyoxylate/hydroxypyruvate reductase: KTJ90_07105.
Glycine => Ammonia. Glycine + Tetrahydrofolate + NAD+ <=> 5,10-Methylenetetrahydrofolate + Ammonia + CO2 + NADH + H+ (R01221, EC 1.4.1.27). Catalysed by glycine cleavage system P protein (glycine dehydrogenase): gcvP (KTJ90_03750); dihydrolipoyl dehydrogenase: lpdA (KTJ90_15710); glycine cleavage system T protein (aminomethyltransferase): gcvT (KTJ90_03740); glycine cleavage system H protein: gcvH (KTJ90_03745).
Formate <=> CO2. Formate + NAD+ <=> H+ + CO2 + NADH (R00519, EC 1.17.1.9). Catalysed by formate dehydrogenase major subunit: fdhF (KTJ90_20520).
Glycolaldehyde <=> Glycolate. Glycolaldehyde + NAD+ + H2O <=> Glycolate + NADH + H+ (R01333, EC 1.2.1.21). Catalysed by lactaldehyde dehydrogenase / glycolaldehyde dehydrogenase: aldA (KTJ90_09470).
Glycolate <=> Glyoxylate. Glycolate + NADP+ <=> Glyoxylate + NADPH + H+ (R00465, EC 1.1.1.79). Catalysed by glyoxylate/hydroxypyruvate/2-ketogluconate reductase: ghrB; glyoxylate/hydroxypyruvate reductase: KTJ90_07105.
Glycolate <=> Glyoxylate. Glycolate + NAD+ <=> Glyoxylate + NADH + H+ (R00717, EC 1.1.1.29). Catalysed by glycerate dehydrogenase: KTJ90_20870.
L-Glutamate => L-Glutamine. ATP + L-Glutamate + Ammonia <=> ADP + Orthophosphate + L-Glutamine (R00253, EC 6.3.1.2). Catalysed by glutamine synthetase: glnA (KTJ90_00435).
D-Glycerate <=> 2-Hydroxy-3-oxopropanoate. D-Glycerate + NAD+ <=> 2-Hydroxy-3-oxopropanoate + NADH + H+ (R01745, EC 1.1.1.60). Catalysed by 2-hydroxy-3-oxopropionate reductase: garR (KTJ90_04075).
D-Glycerate <=> 2-Hydroxy-3-oxopropanoate. D-Glycerate + NADP+ <=> 2-Hydroxy-3-oxopropanoate + NADPH + H+ (R01747, EC 1.1.1.60). Catalysed by 2-hydroxy-3-oxopropionate reductase: garR.
Acetate => Acetyl-CoA. ATP + Acetate + CoA <=> AMP + Diphosphate + Acetyl-CoA (R00235, EC 6.2.1.1). Catalysed by acetyl-CoA synthetase: acs (KTJ90_17565).
N-Formylderivatives => Formate. N-Formyl-L-glutamate + H2O <=> Formate + L-Glutamate (R00525, EC 3.5.1.68). Catalysed by N-formylglutamate deformylase: hutG (KTJ90_13180).
N-Formylderivatives => Formate. 10-Formyltetrahydrofolate + H2O <=> Formate + Tetrahydrofolate (R00944, EC 3.5.1.10). Catalysed by formyltetrahydrofolate deformylase: purU (KTJ90_08815).
Ethylene glycol <=> Glycolaldehyde. Ethylene glycol + NAD+ <=> Glycolaldehyde + NADH + H+ (R01781, EC 1.1.1.77). Catalysed by lactaldehyde reductase: fucO (KTJ90_20840).

## Modules complete in this genome
Glyoxylate cycle (M00012)
Glycine cleavage system (M00621)
